One subsystem of EMBL GEMs Vibrio litoralis DSM 17657, a genome-scale metabolic model of Vibrio litoralis DSM 17657: 33 reactions and 48 genes.
The model file names no subsystems; reactions are grouped by the subsystem or pathway that their identifiers have in BiGG, VMH, KEGG or MetaCyc, so a group may be only a fragment of its pathway.

1. ATP synthase (four protons for one ATP) (periplasm), EC 3.6.3.14
   ADP [cytosol] + Phosphate [cytosol] + 4 H+ [periplasm] => ATP [cytosol] + 3 H+ [cytosol] + H2O [cytosol]
   Genes: WP_027695057.1 and WP_027695058.1 and WP_027695059.1 and WP_027695060.1 and WP_027695061.1 and WP_027695062.1 and WP_027695063.1 and WP_027695064.1

2. Cytochrome oxidase bd (ubiquinol-8: 2 protons)
   2 H+ [cytosol] + 0.5 O2 [cytosol] + Ubiquinol-8 [cytosol] => H2O [cytosol] + Ubiquinone-8 [cytosol] + 2 H+ [extracellular space]
   Genes: WP_027697177.1 and WP_027697178.1

3. Cytochrome oxidase bd (ubiquinol-8: 2 protons) (periplasm)
   2 H+ [cytosol] + 0.5 O2 [cytosol] + Ubiquinol-8 [cytosol] => H2O [cytosol] + Ubiquinone-8 [cytosol] + 2 H+ [periplasm]
   Genes: WP_027697177.1 and WP_027697178.1

4. Cytochrome oxidase bo3 (ubiquinol-8: 2.5 protons)
   2.5 H+ [cytosol] + 0.5 O2 [cytosol] + Ubiquinol-8 [cytosol] => H2O [cytosol] + Ubiquinone-8 [cytosol] + 2.5 H+ [extracellular space]
   Genes: WP_027696821.1 and WP_027696822.1 and WP_027696823.1 and WP_027696824.1

5. Cytochrome oxidase bo3 (ubiquinol-8: 4 protons) (periplasm)
   4 H+ [cytosol] + 0.5 O2 [cytosol] + Ubiquinol-8 [cytosol] => H2O [cytosol] + Ubiquinone-8 [cytosol] + 4 H+ [periplasm]
   Genes: WP_027696821.1 and WP_027696822.1 and WP_027696823.1 and WP_027696824.1

6. Glycerol-3-phosphate dehydrogenase (ubiquinone-8)
   Glycerol 3-phosphate + Ubiquinone-8 => Dihydroxyacetone phosphate + Ubiquinol-8  (cytosol)
   Genes: WP_051241369.1

7. Glucose dehydrogenase (ubiquinone-8 as acceptor)
   Ubiquinone-8 [cytosol] + D-Glucose [extracellular space] + H2O [extracellular space] => Ubiquinol-8 [cytosol] + D-Gluconate [extracellular space] + H+ [extracellular space]
   Genes: WP_027694936.1

8. Glucose dehydrogenase (ubiquinone-8 as acceptor) (periplasm)
   Ubiquinone-8 [cytosol] + D-Glucose [periplasm] + H2O [periplasm] => Ubiquinol-8 [cytosol] + D-Gluconate [periplasm] + H+ [periplasm]
   Genes: WP_027694936.1 or WP_051241315.1

9. NADH dehydrogenase (ubiquinone-8 )
   H+ + NADH + Ubiquinone-8 => NAD+ + Ubiquinol-8  (cytosol)
   Genes: WP_027696163.1

10. NADPH Quinone Reductase (Ubiquinone-8)
   H+ + NADPH + Ubiquinone-8 => NADP+ + Ubiquinol-8  (cytosol)
   Genes: WP_027697626.1

11. NAD transhydrogenase, EC 1.6.1.3
   NAD+ + NADPH => NADH + NADP+  (cytosol)
   Genes: WP_027695119.1 or (WP_027695269.1 and WP_027695270.1)

12. Nitrite Reductase (NADH), EC 1.7.1.4
   5 H+ + 3 NADH + Nitrite => 2 H2O + 3 NAD+ + Ammonium  (cytosol)
   Genes: (WP_027695651.1 and WP_051241177.1) or (WP_027696678.1 and WP_051241270.1)

13. Succinate dehyrdogenase
   FADH2 + Ubiquinone-8 => FAD + Ubiquinol-8  (cytosol)
   Genes: WP_027697005.1 and WP_027697006.1 and WP_027697007.1 and WP_027697008.1

14. Tetrathionate Dehydrogenase ubiquinone 8  periplasm
   Ubiquinol-8 [cytosol] + Tetrathionate [periplasm] => Ubiquinone-8 [cytosol] + 2 H+ [periplasm] + 2 Thiosulfate [periplasm]

15. NAD(P) transhydrogenase, EC 1.6.1.1
   NADH [cytosol] + NADP+ [cytosol] + 2 H+ [extracellular space] => 2 H+ [cytosol] + NAD+ [cytosol] + NADPH [cytosol]
   Genes: WP_027695269.1 and WP_027695270.1

16. NAD(P) transhydrogenase (periplasm), EC 1.6.1.1
   NADH [cytosol] + NADP+ [cytosol] + 2 H+ [periplasm] => 2 H+ [cytosol] + NAD+ [cytosol] + NADPH [cytosol]
   Genes: WP_027695269.1 and WP_027695270.1

17. Thioredoxin reductase (NADPH), EC 1.8.1.9
   H+ + NADPH + Oxidized thioredoxin => NADP+ + Reduced thioredoxin  (cytosol)
   Genes: WP_027695922.1 or WP_027696828.1 or WP_027697296.1 or (WP_027695437.1 and WP_027697296.1) or (WP_027695922.1 and WP_027697296.1)

18. CYO1b
   0.5 O2 + 2 Ferrocytochrome c C42H53FeN8O6S2 => H2O + 2 Ferricytochrome c  (cytosol)
   Genes: WP_027695526.1 and WP_083962736.1 and WP_083962737.1 and WP_083962759.1

19. CYO1 KT
   2 H+ [cytosol] + Ubiquinol-8 [cytosol] + 2 Ferricytochrome c [cytosol] => Ubiquinone-8 [cytosol] + 2 H+ [periplasm] + 2 Ferrocytochrome c C42H53FeN8O6S2 [cytosol]
   Genes: WP_027697783.1 and WP_027697784.1 and WP_027697785.1

20. Cytochrome oxidase bd (menaquinol-8: 2 protons) (periplasm)
   2 H+ [cytosol] + Menaquinol 8 [cytosol] + 0.5 O2 [cytosol] => H2O [cytosol] + Menaquinone 8 [cytosol] + 2 H+ [periplasm]
   Genes: WP_027697177.1 and WP_027697178.1

21. NADH dehydrogenase (menaquinone-8 & 0 protons)
   H+ + Menaquinone 8 + NADH => Menaquinol 8 + NAD+  (cytosol)
   Genes: WP_027696163.1 or WP_027696941.1

22. Dimethyl sulfoxide reductase (Menaquinol 8)
   Menaquinol 8 [cytosol] + Dimethyl sulfoxide [extracellular space] => Menaquinone 8 [cytosol] + Dimethyl sulfide [extracellular space] + H2O [extracellular space]
   Genes: WP_027695743.1 and WP_038149698.1

23. NADPH Quinone Reductase (Menaquinone-8)
   H+ + Menaquinone 8 + NADPH => Menaquinol 8 + NADP+  (cytosol)
   Genes: WP_027696941.1

24. Dimethyl sulfoxide reductase (Menaquinol 8) (periplasm)
   Menaquinol 8 [cytosol] + Dimethyl sulfoxide [periplasm] => Menaquinone 8 [cytosol] + Dimethyl sulfide [periplasm] + H2O [periplasm]
   Genes: WP_027695743.1 and WP_038149698.1

25. Trimethylamine N-oxide reductase (menaquinol 8)
   Menaquinol 8 [cytosol] + H+ [extracellular space] + Trimethylamine N-oxide [extracellular space] => Menaquinone 8 [cytosol] + H2O [extracellular space] + Trimethylamine [extracellular space]
   Genes: WP_027695743.1 and WP_038149698.1

26. Trimethylamine N-oxide reductase (menaquinol 8) (periplasm)
   Menaquinol 8 [cytosol] + H+ [periplasm] + Trimethylamine N-oxide [periplasm] => Menaquinone 8 [cytosol] + H2O [periplasm] + Trimethylamine [periplasm]
   Genes: WP_027695743.1 and WP_038149698.1

27. Dimethyl sulfoxide reductase (Demethylmenaquinol 8)
   2-Demethylmenaquinol 8 [cytosol] + Dimethyl sulfoxide [extracellular space] => 2-Demethylmenaquinone 8 [cytosol] + Dimethyl sulfide [extracellular space] + H2O [extracellular space]
   Genes: WP_027695743.1 and WP_038149698.1

28. NADH dehydrogenase (demethylmenaquinone-8 & 0 protons)
   2-Demethylmenaquinone 8 + H+ + NADH => 2-Demethylmenaquinol 8 + NAD+  (cytosol)
   Genes: WP_027696163.1

29. Dimethyl sulfoxide reductase (Demethylmenaquinol 8) (periplasm)
   2-Demethylmenaquinol 8 [cytosol] + Dimethyl sulfoxide [periplasm] => 2-Demethylmenaquinone 8 [cytosol] + Dimethyl sulfide [periplasm] + H2O [periplasm]
   Genes: WP_027695743.1 and WP_038149698.1

30. Trimethylamine N-oxide reductase (demethylmenaquinol 8)
   2-Demethylmenaquinol 8 [cytosol] + H+ [extracellular space] + Trimethylamine N-oxide [extracellular space] => 2-Demethylmenaquinone 8 [cytosol] + H2O [extracellular space] + Trimethylamine [extracellular space]
   Genes: WP_027695743.1 and WP_038149698.1

31. Trimethylamine N-oxide reductase (demethylmenaquinol 8) (periplasm)
   2-Demethylmenaquinol 8 [cytosol] + H+ [periplasm] + Trimethylamine N-oxide [periplasm] => 2-Demethylmenaquinone 8 [cytosol] + H2O [periplasm] + Trimethylamine [periplasm]
   Genes: WP_027695743.1 and WP_038149698.1

32. Fumarate reductase
   Fumarate + Ubiquinol-8 => Ubiquinone-8 + Succinate  (cytosol)
   Genes: WP_027697933.1 and WP_027697934.1 and WP_027697935.1 and WP_027697936.1

33. Succinate dehydrogenase (irreversible)
   Ubiquinone-8 + Succinate => Fumarate + Ubiquinol-8  (cytosol)
   Genes: WP_027697005.1 and WP_027697006.1 and WP_027697007.1 and WP_027697008.1

Subsystem: Oxidative Phosphorylation